Organism: Paramesorhizobium deserti. Proteins placed by automatic annotation (unreviewed entries).

Member: phosphogluconate dehydratase (EC 4.2.1.12). Genes: edd (ATN84_02360, A0A135HZP0)
  6-phospho-D-gluconate = 2-dehydro-3-deoxy-6-phospho-D-gluconate + H2O [RHEA:17277]

Pathway: Entner-Doudoroff pathway (carbohydrate metabolism) in Paramesorhizobium deserti.
